Organism: Leptospira congkakensis. Proteins placed by automatic annotation (unreviewed entries).

Sub-pathway: D-alanine from L-alanine
Step 1 of 1: alanine racemase (EC 5.1.1.1). Genes: alr (EHQ69_02260, A0A4Z1A9M1)
  L-alanine = D-alanine [RHEA:20249]

Pathway: D-alanine biosynthesis (amino-acid biosynthesis) in Leptospira congkakensis.
